Homologous recombination - Solanum dulcamara (climbing nightshade)
KEGG pathway sdul03440
Organism: Solanum dulcamara (climbing nightshade) (Eukaryotes > Plants > Eudicots > Nightshade family)
Projected from a reference pathway through KEGG orthologs, so not all of it need apply to this organism.
Class: Genetic Information Processing > Replication and repair

Interactions and regulation (reference wiring, genes placed by orthology):
* 129880963 [RAD50] binds 129882113 [MRE11].
* 129880963 [RAD50] is linked to 129873117 [NBN] (relation type not given).
* 129876979 [BRIP1] binds 129899139 [TOPBP1]/129887034 [TOPBP1]/129887130 [TOPBP1].
* 129882005 [BABAM] binds 129904038 [BRE] and 129898681 [BRCC3].
* 129872888 [BRCA2] binds 129899521 [SHFM1]/129895712 [SHFM1].

Genes:
* 129890214: single-stranded DNA-binding protein, mitochondrial [K03111]
* 129891685: DNA repair protein recA homolog 1, chloroplastic [K03553]
* 129881119: DNA repair protein recA homolog 3, mitochondrial isoform X1 [K03553]
* 129891267: DNA polymerase I B, chloroplastic/mitochondrial-like [K02335; EC 2.7.7.7]
* 129879857: ATP-dependent DNA helicase homolog RECG, chloroplastic isoform X1 [K03655; EC 5.6.2.4]
* 129880963: DNA repair protein RAD50 isoform X1 [K10866; EC 3.6.-.-]
* 129882113: double-strand break repair protein MRE11 [K10865]
* 129873117: nibrin homolog isoform X1 [K10867]
* 129895169: serine/threonine-protein kinase ATM isoform X1 [K04728; EC 2.7.11.1]
* 129889055: protein BREAST CANCER SUSCEPTIBILITY 1 homolog [K10683]
* 129882766: BRCA1-associated RING domain protein 1-like isoform X1 [K10683]
* 129898664: BRCA1-associated RING domain protein 1 [K10683]
* 129876979: uncharacterized protein LOC129876979 [K15362; EC 5.6.2.3]
* 129899139: BRCT domain-containing protein At4g02110-like [K10728]
* 129887034: LOW QUALITY PROTEIN: uncharacterized protein LOC129887034 [K10728]
* 129887130: BRCT domain-containing protein At4g02110-like [K10728]
* 129882005: uncharacterized protein LOC129882005 [K20776]
* 129904038: uncharacterized protein LOC129904038 [K12173]
* 129898681: uncharacterized protein LOC129898681 [K11864; EC 3.4.19.-]
* 129872888: protein BREAST CANCER SUSCEPTIBILITY 2 homolog B-like [K08775]
* 129899521: protein DSS1 HOMOLOG ON CHROMOSOME V-like [K10881]
* 129895712: protein DELETION OF SUV3 SUPPRESSOR 1(I)-like [K10881]
* 129889598: replication protein A 70 kDa DNA-binding subunit A-like [K07466]
* 129880587: replication protein A 70 kDa DNA-binding subunit A [K07466]
* 129896638: replication protein A 70 kDa DNA-binding subunit B [K07466]
* 129891160: replication protein A 32 kDa subunit A-like [K10739]
* 129877780: replication protein A 32 kDa subunit B [K10739]
* 129876802: replication protein A 14 kDa subunit B-like [K10740]
* 129881440: replication protein A 14 kDa subunit B [K10740]
* 129891189: DNA repair protein RAD51 homolog isoform X1 [K04482]
* 129903979: DNA repair protein RAD51 homolog 2 isoform X1 [K10869]
* 129880760: DNA repair protein RAD51 homolog 3 [K10870]
* 129904705: DNA repair protein RAD51 homolog 4 [K10871]
* 129887694: DNA repair protein XRCC2 homolog [K10879]
* 129891909: DNA repair protein XRCC3 homolog [K10880]
* 129884993: SNF2 domain-containing protein CLASSY 4-like [K10875; EC 5.6.2.-]
* 129885426: protein CHROMATIN REMODELING 35 [K10875; EC 5.6.2.-]
* 129901673: SNF2 domain-containing protein CLASSY 1-like [K10875; EC 5.6.2.-]
* 129902842: protein CHROMATIN REMODELING 25 isoform X1 [K10875; EC 5.6.2.-]
* 129889767: SNF2 domain-containing protein CLASSY 4-like [K10875; EC 5.6.2.-]
* 129890757: LOW QUALITY PROTEIN: SNF2 domain-containing protein CLASSY 3-like [K10875; EC 5.6.2.-]
* 129891725: SNF2 domain-containing protein CLASSY 4-like [K10875; EC 5.6.2.-]
* 129884879: SNF2 domain-containing protein CLASSY 4-like [K10875; EC 5.6.2.-]
* 129876257: DNA polymerase delta catalytic subunit isoform X1 [K02327; EC 2.7.7.7]
* 129870134: DNA polymerase delta small subunit isoform X1 [K02328]
* 129877538: uncharacterized protein LOC129877538 isoform X1 [K03504]
* 129878213: uncharacterized protein LOC129878213 [K03505]
* 129881893: uncharacterized protein LOC129881893 [K03505]
* 129885858: ATP-dependent DNA helicase Q-like 4A isoform X1 [K10901; EC 5.6.2.4]
* 129893103: ATP-dependent DNA helicase Q-like 3 [K10901; EC 5.6.2.4]
* 129880439: DNA topoisomerase 3-alpha [K03165; EC 5.6.2.1]
* 129883345: DNA topoisomerase 3-beta isoform X1 [K03165; EC 5.6.2.1]
* 129887039: crossover junction endonuclease MUS81 isoform X1 [K08991; EC 3.1.22.-]
* 129901687: crossover junction endonuclease EME1B-like [K10882; EC 3.1.22.-]
